One subsystem of EMBL GEMs Geobacter lovleyi SZ, a genome-scale metabolic model of Geobacter lovleyi SZ: 8 reactions and 15 genes.
The model file names no subsystems; reactions are grouped by the subsystem or pathway that their identifiers have in BiGG, VMH, KEGG or MetaCyc, so a group may be only a fragment of its pathway.

- 2 Flavodoxin reduced + H+ + NADH + 2 NADP+ <=> 2 Flavodoxin semi oxidized + NAD+ + 2 NADPH in the cytosol. Flavodoxin : nadp reductase, encoded by WP_012468742.1 and WP_012468743.1.
- H+ + NADH + 2 NADP+ + Ferredoxin (reduced form 4:2) => NAD+ + 2 NADPH + Ferredoxin (oxidized form 4:2) in the cytosol. Ferredoxin : nadp reductase, encoded by WP_012468742.1 and WP_012468743.1.
- FADH2 + 2 NAD+ + Ferredoxin (reduced form 4:2) <=> FAD + 2 NADH + Ferredoxin (oxidized form 4:2) in the cytosol. NAD:FAD oxidoreductase, encoded by WP_012468654.1 and WP_012468655.1.
- H+ [cytosol] + Menaquinol 8 [cytosol] + 2 Ferricytochrome c [cytosol] => Menaquinone 8 [cytosol] + 3 H+ [periplasm] + 2 Ferrocytochrome C [cytosol]. Menaquinone cytochrome oxidoreductase (periplasmic) 3 proton translocated / 2e-, encoded by WP_012469264.1 and WP_012469265.1 and WP_012469266.1 and WP_012469267.1 and WP_012469268.1 and WP_012469269.1.
- FADH2 + Menaquinone 8 => FAD + Menaquinol 8 in the cytosol. Menaquinone:FAD oxidoreductase, encoded by WP_012468653.1 and WP_012468654.1 and WP_012468655.1.
- 2 H+ [cytosol] + H2 [cytosol] + Menaquinone 8 [cytosol] => Menaquinol 8 [cytosol] + 2 H+ [extracellular space]. Hydrogenase (menaquinone8: 2 protons), encoded by WP_012468239.1 and WP_012468242.1.
- NADH + 2 Rubredoxin oxidized => H+ + NAD+ + 2 Rubredoxin reduced in the cytosol. Rubredoxin oxidoreductase, encoded by WP_012471374.1 and WP_049759704.1.
- 4 H+ + O2 + 4 Rubredoxin reduced => 2 H2O + 4 Rubredoxin oxidized in the cytosol. Rubredoxin oxygen reductase, no gene assigned.

Subsystem: Energy Metabolism